Aromatic amino acid biosynthesis in Trabulsiella odontotermitis TBY01

Genome GCF_030053895.1 (Gammaproteobacteria); 17 of 23 orthologous groups present.

- AroG1, 3-deoxy-D-arabino-heptulosonate 7-phosphate (DAHP) synthase (COG0722; EC 2.5.1.54): QMG90_RS06235 (WP_283283023.1, 356 aa), QMG90_RS12075 (WP_283279862.1, 348 aa), QMG90_RS14665 (WP_283283972.1, 350 aa)
  D-erythrose 4-phosphate + phosphoenolpyruvate + H2O = 7-phospho-2-dehydro-3-deoxy-D-arabino-heptonate + phosphate
- AroB, 3-dehydroquinate synthetase (COG0337; EC 4.2.3.4): QMG90_RS01375 (WP_283282430.1, 364 aa)
  7-phospho-2-dehydro-3-deoxy-D-arabino-heptonate = 3-dehydroquinate + phosphate
- AroQ, 3-dehydroquinate dehydratase (COG0757; EC 4.2.1.10): QMG90_RS02060 (WP_283282515.1, 150 aa), QMG90_RS15865 (WP_283280589.1, 149 aa)
  3-dehydroquinate = 3-dehydroshikimate + H2O
- AroE, Shikimate 5-dehydrogenase (COG0169; EC 1.1.1.25): QMG90_RS01825 (WP_283282480.1, 272 aa)
  shikimate + NADP(+) = 3-dehydroshikimate + NADPH + H(+)
- AroK, Shikimate kinase (COG0703; EC 2.7.1.71): QMG90_RS01370 (WP_049847064.1, 173 aa), QMG90_RS16665 (WP_283280757.1, 174 aa)
  shikimate + ATP = 3-phosphoshikimate + ADP + H(+)
- AroA, 5-enolpyruvylshikimate-3-phosphate synthase (COG0128; EC 2.5.1.19): QMG90_RS08710 (WP_283283429.1, 428 aa)
  3-phosphoshikimate + phosphoenolpyruvate = 5-O-(1-carboxyvinyl)-3-phosphoshikimate + phosphate
- AroC, Chorismate synthase (COG0082; EC 4.2.3.5): QMG90_RS07305 (WP_283283189.1, 361 aa)
  5-O-(1-carboxyvinyl)-3-phosphoshikimate = chorismate + phosphate
- PheA, Chorismate mutase (COG1605; EC 5.4.99.5): QMG90_RS06240 (WP_283283024.1, 373 aa), QMG90_RS06245 (WP_283283025.1, 386 aa)
  chorismate = prephenate
- PheA2, Prephenate dehydratase (COG0077; EC 4.2.1.51): QMG90_RS06245 (WP_283283025.1, 386 aa)
  prephenate + H(+) = 3-phenylpyruvate + CO2 + H2O
- TyrA, Prephenate dehydrogenase (COG0287; EC 1.3.1.12): QMG90_RS06240 (WP_283283024.1, 373 aa)
  prephenate + NAD(+) = 3-(4-hydroxyphenyl)pyruvate + CO2 + NADH
- TrpE, Anthranilate/para-aminobenzoate synthases component I (COG0147): QMG90_RS10365 (WP_283283724.1, 520 aa), QMG90_RS12650 (WP_283279987.1, 451 aa)
- PabA, Anthranilate/para-aminobenzoate synthase component II (glutamine amidotransferase) (COG0512): QMG90_RS01490 (WP_283282451.1, 187 aa), QMG90_RS10360 (WP_283283723.1, 531 aa)
- TrpD, Anthranilate phosphoribosyltransferase glycosyltransferase domain (COG0547; EC 2.4.2.18): QMG90_RS10360 (WP_283283723.1, 531 aa), QMG90_RS14420 (WP_283280320.1, 321 aa)
  N-(5-phospho-beta-D-ribosyl)anthranilate + diphosphate = 5-phospho-alpha-D-ribose 1-diphosphate + anthranilate
- TrpF, Phosphoribosylanthranilate isomerase (COG0135; EC 5.3.1.24): QMG90_RS10355 (WP_283283935.1, 452 aa)
  N-(5-phospho-beta-D-ribosyl)anthranilate = 1-(2-carboxyphenylamino)-1-deoxy-D-ribulose 5-phosphate
- TrpC, Indole-3-glycerol phosphate synthase (COG0134; EC 4.1.1.48): QMG90_RS10355 (WP_283283935.1, 452 aa)
  1-(2-carboxyphenylamino)-1-deoxy-D-ribulose 5-phosphate + H(+) = (1S,2R)-1-C-(indol-3-yl)glycerol 3-phosphate + CO2 + H2O
- TrpA, Tryptophan synthase alpha chain (COG0159; EC 4.2.1.20): QMG90_RS10345 (WP_283283721.1, 269 aa)
  (1S,2R)-1-C-(indol-3-yl)glycerol 3-phosphate + L-serine = D-glyceraldehyde 3-phosphate + L-tryptophan + H2O
- TrpB, Tryptophan synthase beta chain (COG0133; EC 4.2.1.20): QMG90_RS10350 (WP_283283722.1, 397 aa)
  (1S,2R)-1-C-(indol-3-yl)glycerol 3-phosphate + L-serine = D-glyceraldehyde 3-phosphate + L-tryptophan + H2O
Not found in this genome: AroGA (COG2876), AroG2 (COG3200), AroD (COG0710), AroK2 (COG1685), AroH (COG4401), TrpB2 (COG1350)
